A KEGG organism pathway
Organism: Achromobacter denitrificans (Prokaryotes > Bacteria > Betaproteobacteria > Achromobacter)
Genes are placed on KEGG's reference pathway by orthology. The organism may not use every step.

[Reaction sequence 1]
1. L-Aspartate => Iminoaspartate. L-Aspartate + Oxygen <=> Iminoaspartate + Hydrogen peroxide (R00481, EC 1.4.3.16). Catalysed by L-aspartate oxidase: APT56_01540. Alternatively: L-Aspartate + NAD+ <=> Iminoaspartate + NADH + H+ (R07410, EC 1.4.1.21). Catalysed by aspartate dehydrogenase: APT56_18815. Alternatively: L-Aspartate + NADP+ <=> Iminoaspartate + NADPH + H+ (R07407, EC 1.4.1.21). Catalysed by aspartate dehydrogenase: APT56_18815.
2. Iminoaspartate => Quinolinate. Quinolinate + 2 H2O + Orthophosphate <=> Iminoaspartate + Glycerone phosphate (R04292, EC 2.5.1.72). Catalysed by quinolinate synthase: APT56_01545.
3. Quinolinate => Nicotinate D-ribonucleotide. Nicotinate D-ribonucleotide + Diphosphate + CO2 <=> Quinolinate + 5-Phospho-alpha-D-ribose 1-diphosphate (R03348, EC 2.4.2.19). Catalysed by nicotinate-nucleotide pyrophosphorylase (carboxylating): APT56_03855.
4. Nicotinate D-ribonucleotide <=> Deamino-NAD+. ATP + Nicotinate D-ribonucleotide <=> Diphosphate + Deamino-NAD+ (R03005, EC 2.7.7.18). Catalysed by nicotinate-nucleotide adenylyltransferase: APT56_09205.
5. Deamino-NAD+ => NAD+. ATP + Deamino-NAD+ + L-Glutamine + H2O <=> AMP + Diphosphate + NAD+ + L-Glutamate (R00257, EC 6.3.5.1). Catalysed by NAD+ synthase (glutamine-hydrolysing): nadE (APT56_11600).

[Reaction sequence 2]
1. Nicotinate => 6-Hydroxynicotinate. Nicotinate + H2O + 2 Ferricytochrome <=> 6-Hydroxynicotinate + 2 Ferrocytochrome + 2 H+ (R09473, EC 1.17.2.1). Catalysed by nicotinate dehydrogenase subunit A: APT56_16385; nicotinate dehydrogenase subunit B: APT56_16380, APT56_16410.
2. 6-Hydroxynicotinate => 2,5-Dihydroxypyridine. 6-Hydroxynicotinate + NADH + Oxygen + H+ <=> 2,5-Dihydroxypyridine + NAD+ + CO2 + H2O (R08764, EC 1.14.13.114). Catalysed by 6-hydroxynicotinate 3-monooxygenase: APT56_16390.
3. 2,5-Dihydroxypyridine => N-Formylmaleamic acid. 2,5-Dihydroxypyridine + Oxygen <=> N-Formylmaleamic acid (R09125, EC 1.13.11.9). Catalysed by 2,5-dihydroxypyridine 5,6-dioxygenase: APT56_16400.
4. N-Formylmaleamic acid => Maleamate. N-Formylmaleamic acid + H2O <=> Maleamate + Formate (R09126, EC 3.5.1.106). Catalysed by N-formylmaleamate deformylase: APT56_16395.
5. Maleamate => Maleic acid. Maleic acid + Ammonia <=> Maleamate + H2O (R03540, EC 3.5.1.107). Catalysed by maleamate amidohydrolase: APT56_16405.
6. Maleic acid <=> Fumarate (R01087, EC 5.2.1.1). Catalysed by maleate isomerase: APT56_02100.

[Further reactions]
Succinate semialdehyde => Succinate. Succinate semialdehyde + NAD+ + H2O <=> Succinate + NADH + H+ (R00713, EC 1.2.1.16). Catalysed by succinate-semialdehyde dehydrogenase / glutarate-semialdehyde dehydrogenase: gabD (APT56_19875), APT56_27750.
Succinate semialdehyde => Succinate. Succinate semialdehyde + NADP+ + H2O <=> Succinate + NADPH + H+ (R00714, EC 1.2.1.16, 1.2.1.79). Catalysed by succinate-semialdehyde dehydrogenase / glutarate-semialdehyde dehydrogenase: gabD, APT56_27750.
Nicotinate D-ribonucleotide <=> Nicotinate. Nicotinate D-ribonucleotide + Diphosphate + ADP + Orthophosphate <=> Nicotinate + 5-Phospho-alpha-D-ribose 1-diphosphate + ATP + H2O + H+ (R01724, EC 6.3.4.21). Catalysed by nicotinate phosphoribosyltransferase: APT56_06670.
Nicotinate D-ribonucleotide => Nicotinate D-ribonucleoside. Nicotinate D-ribonucleotide + H2O <=> Nicotinate D-ribonucleoside + Orthophosphate (R03346, EC 3.1.3.5). Catalysed by 5'-nucleotidase: APT56_25810; 5'/3'-nucleotidase: APT56_15175; 5'-nucleotidase / UDP-sugar diphosphatase: APT56_01640.
Deamino-NAD+ => Nicotinate D-ribonucleotide. Deamino-NAD+ + H2O <=> AMP + Nicotinate D-ribonucleotide (R03004, EC 3.6.1.22). Catalysed by NAD+ diphosphatase: APT56_14965.
NAD+ => Nicotinamide D-ribonucleotide. NAD+ + H2O <=> AMP + Nicotinamide D-ribonucleotide (R00103, EC 3.6.1.22). Catalysed by NAD+ diphosphatase: APT56_14965.
Nicotinamide D-ribonucleotide <=> NAD+. ATP + Nicotinamide D-ribonucleotide <=> Diphosphate + NAD+ (R00137, EC 2.7.7.18). Catalysed by nicotinate-nucleotide adenylyltransferase: APT56_09205.
NAD+ => NADP+. ATP + NAD+ <=> ADP + NADP+ (R00104, EC 2.7.1.23). Catalysed by NAD+ kinase: ppnK (APT56_05565).
NAD+ => Nicotinamide. NAD+ + Histone N6-acetyl-L-lysine + H2O <=> Nicotinamide + Histone-L-lysine + O-Acetyl-ADP-ribose + H+ (R10633, EC 2.3.1.286). Catalysed by NAD-dependent protein deacetylase/lipoamidase: APT56_20120.
NAD+ => Nicotinamide. NAD+ + Protein N6-acetyl-L-lysine + H2O <=> Nicotinamide + Protein lysine + O-Acetyl-ADP-ribose + H+ (R10634, EC 2.3.1.286). Catalysed by NAD-dependent protein deacetylase/lipoamidase: APT56_20120.
NAD+ <=> NADP+. NADPH + NAD+ + H+ <=> NADP+ + NADH + H+ (R13176, EC 7.1.1.1). Catalysed by proton-translocating NAD(P)+ transhydrogenase subunit alpha: APT56_08455, APT56_08460; proton-translocating NAD(P)+ transhydrogenase subunit beta: APT56_08450.
Nicotinamide D-ribonucleotide <=> Nicotinamide. Nicotinamide D-ribonucleotide + Diphosphate <=> Nicotinamide + 5-Phospho-alpha-D-ribose 1-diphosphate (R01271, EC 2.4.2.12). Catalysed by nicotinamide phosphoribosyltransferase: APT56_15665.
Nicotinamide D-ribonucleotide => Nicotinate D-ribonucleotide. Nicotinamide D-ribonucleotide + H2O <=> Nicotinate D-ribonucleotide + Ammonia (R02322, EC 3.5.1.42). Catalysed by nicotinamide-nucleotide amidase: APT56_19410, APT56_24350.
Nicotinamide D-ribonucleotide => Nicotinamide-beta-riboside. Nicotinamide D-ribonucleotide + H2O <=> Nicotinamide-beta-riboside + Orthophosphate (R02323, EC 3.1.3.5). Catalysed by 5'-nucleotidase: APT56_25810; 5'/3'-nucleotidase: APT56_15175; 5'-nucleotidase / UDP-sugar diphosphatase: APT56_01640.

[Compounds on the reference map, across all species]
NAD+; NADP+; Pyruvate; Succinate; L-Aspartate; Glycerone phosphate; Fumarate; Nicotinamide; Propanoate; Succinate semialdehyde; Nicotinate; 4-Aminobutanoate; Nicotinamide D-ribonucleotide; Nicotine; Deamino-NAD+; 2,3-Dimethylmaleate; 6-Hydroxynicotinate; (S)-6-Hydroxynicotine; 2,5-Dihydroxypyridine; Nicotinate D-ribonucleotide; 6-Hydroxypseudooxynicotine; Maleic acid; Maleamate; Methylitaconate; 1-Methylnicotinamide; 2-Methyleneglutarate; (R)-6-Hydroxynicotine; 2,6-Dihydroxypyridine; Nicotinamide-beta-riboside; 2,3,6-Trihydroxypyridine; (2R,3S)-2,3-Dimethylmalate; Quinolinate; 6-Oxo-1,4,5,6-tetrahydronicotinate; Nicotinurate; Iminoaspartate; Nicotinate D-ribonucleoside; N1-Methyl-2-pyridone-5-carboxamide; N1-Methyl-4-pyridone-5-carboxamide; 1-Methylpyrrolinium; 2,6-Dihydroxynicotinate; 2,6-Dihydroxypseudooxynicotine; 4-Methylaminobutyrate; 2,6-Dihydroxy-N-methylmyosmine; Blue pigment; 2-Formylglutarate; (R)-Nicotine; (S)-2-(Hydroxymethyl)glutarate; N-Formylmaleamic acid; 4-Oxo-1-(3-pyridyl)-1-butanone; 3-Succinoylpyridine; 6-Hydroxy-3-succinoylpyridine; Pseudooxynicotine; 3,3'-Bipyridine-2,2',5,5',6,6'-hexol; 5-(N-Methyl-4,5-dihydro-1H-pyrrol-2-yl)pyridin-2-ol; N-Methylmyosmine

The pathway described above: Nicotinate and nicotinamide metabolism - Achromobacter denitrificans
KEGG pathway adt00760
Class: Metabolism > Metabolism of cofactors and vitamins

[Modules complete in this genome]
NAD biosynthesis, aspartate => quinolinate => NAD (M00115)
Nicotinate degradation, nicotinate => fumarate (M00622)

[Related pathways]
Citrate cycle (TCA cycle); Alanine, aspartate and glutamate metabolism; Tryptophan metabolism; Pyruvate metabolism; C5-Branched dibasic acid metabolism
